# RNA processing > organelle machinery > RNA modification > C-to-U RNA editing > PPR-type RNA editing factor activities > RNA editing factor (MEF18)

Organism: Solanum lycopersicum
Source: MapMan bin assignment (MapMan store resource 539)

Genes assigned to this bin (1):
- LOC101260572 (pentatricopeptide repeat-containing protein At5g19020, mitochondrial)

Identifier: 16.6.2.2.4.13
Parent bin: RNA processing > organelle machinery > RNA modification > C-to-U RNA editing > PPR-type RNA editing factor activities
